Menaquinone biosynthesis in Dickeya fangzhongdai

Class: Quinol/quinone metabolism. Proteins placed by automatic annotation (unreviewed entries).

Sub-pathway: menaquinol from 1,4-dihydroxy-2-naphthoate
Step 1 of 2: 1,4-dihydroxy-2-naphthoate polyprenyltransferase (EC 2.5.1.74). Genes: menA (CVE23_21280, A0A2K8QUI3)
  an all-trans-polyprenyl diphosphate + 1,4-dihydroxy-2-naphthoate + H(+) = a 2-demethylmenaquinol + CO2 + diphosphate [RHEA:26478]
Step 2 of 2: demethylmenaquinone methyltransferase (EC 2.1.1.163); 2-methoxy-6-polyprenyl-1,4-benzoquinol methylase (EC 2.1.1.201). Genes: ubiE (CVE23_00985, A0A2K8QGQ3)
  a 2-demethylmenaquinol + S-adenosyl-L-methionine = a menaquinol + S-adenosyl-L-homocysteine + H(+) [RHEA:42640]
  a 2-methoxy-6-(all-trans-polyprenyl)benzene-1,4-diol + S-adenosyl-L-methionine = a 5-methoxy-2-methyl-3-(all-trans-polyprenyl)benzene-1,4-diol + S-adenosyl-L-homocysteine + H(+) [RHEA:28286]

Not placed at a step:
Member: o-succinylbenzoate synthase (EC 4.2.1.113). Genes: menC (CVE23_06310, A0A2K8QKR8)
  (1R,6R)-6-hydroxy-2-succinyl-cyclohexa-2,4-diene-1-carboxylate = 2-succinylbenzoate + H2O [RHEA:10196]
Member: isochorismate synthase (EC 5.4.4.2). Genes: menF (CVE23_06290, A0A2K8QJH1)
  chorismate = isochorismate [RHEA:18985]
Member: 2-succinyl-5-enolpyruvyl-6-hydroxy-3-cyclohexene-1-carboxylic-acid synthase (EC 2.2.1.9). Genes: menD (CVE23_06295, A0A2K8QKN3)
  isochorismate + 2-oxoglutarate + H(+) = 5-enolpyruvoyl-6-hydroxy-2-succinyl-cyclohex-3-ene-1-carboxylate + CO2 [RHEA:25593]
Member: 2-succinyl-6-hydroxy-2,4-cyclohexadiene-1-carboxylate synthase (EC 4.2.99.20). Genes: menH (CVE23_06300, A0A2K8QJE7)
  5-enolpyruvoyl-6-hydroxy-2-succinyl-cyclohex-3-ene-1-carboxylate = (1R,6R)-6-hydroxy-2-succinyl-cyclohexa-2,4-diene-1-carboxylate + pyruvate [RHEA:25597]
Member: 1,4-dihydroxy-2-naphthoyl-CoA hydrolase (EC 3.1.2.28). Genes: menI (CVE23_13525, A0A2K8QN05)
  1,4-dihydroxy-2-naphthoyl-CoA + H2O = 1,4-dihydroxy-2-naphthoate + CoA + H(+) [RHEA:26309]
Member: 1,4-dihydroxy-2-naphthoyl-CoA synthase (EC 4.1.3.36). Genes: menB (CVE23_06305, A0A2K8QJE4)
  2-succinylbenzoyl-CoA + H(+) = 1,4-dihydroxy-2-naphthoyl-CoA + H2O [RHEA:26562]
Other members. Genes: menC (CVE23_04335, A0A2K8QIH3)
